Pathway: Fatty acid elongation - Dendrobates tinctorius (dyeing poison frog)
KEGG pathway dtc00062
Organism: Dendrobates tinctorius (dyeing poison frog) (Eukaryotes > Animals > Amphibians > Anura)
Genes are placed on KEGG's reference pathway by orthology. The organism may not use every step.
Class: Metabolism > Lipid metabolism

[Fatty acid elongation in mitochondria (module M00085, complete in this genome)]
1) Acyl-CoA + Acetyl-CoA => 3-Oxoacyl-CoA. Acyl-CoA + Acetyl-CoA <=> CoA + 3-Oxoacyl-CoA (R00391, EC 2.3.1.16). Catalysed by acetyl-CoA acyltransferase 2: ACAA2 (141100981); acetyl-CoA acyltransferase: HADHB (141074363).
2) 3-Oxoacyl-CoA <=> (3S)-3-Hydroxyacyl-CoA. (3S)-3-Hydroxyacyl-CoA + NAD+ <=> 3-Oxoacyl-CoA + NADH + H+ (R01778, EC 1.1.1.211, 1.1.1.35). Catalysed by 3-hydroxyacyl-CoA dehydrogenase: HADH (141086176); enoyl-CoA hydratase / long-chain 3-hydroxyacyl-CoA dehydrogenase: HADHA (141074362).
3) (3S)-3-Hydroxyacyl-CoA <=> trans-2,3-Dehydroacyl-CoA. (3S)-3-Hydroxyacyl-CoA <=> trans-2,3-Dehydroacyl-CoA + H2O (R02685, EC 4.2.1.17). Catalysed by enoyl-CoA hydratase: ECHS1 (141098480); enoyl-CoA hydratase / long-chain 3-hydroxyacyl-CoA dehydrogenase: HADHA.
4) trans-2,3-Dehydroacyl-CoA => Acyl-CoA. Acyl-CoA + NADP+ <=> trans-2,3-Dehydroacyl-CoA + NADPH + H+ (R07162, EC 1.3.1.38). Catalysed by mitochondrial enoyl-[acyl-carrier protein] reductase / trans-2-enoyl-CoA reductase: MECR (141076111), 141089611.
5) From the substrate of step 1: Butanoyl-CoA + Acetyl-CoA => 3-Oxohexanoyl-CoA. Acetyl-CoA + Butanoyl-CoA <=> CoA + 3-Oxohexanoyl-CoA (R01177, EC 2.3.1.16). Catalysed by acetyl-CoA acyltransferase 2: ACAA2; acetyl-CoA acyltransferase: HADHB.
6) 3-Oxohexanoyl-CoA <=> (S)-Hydroxyhexanoyl-CoA. (S)-Hydroxyhexanoyl-CoA + NAD+ <=> 3-Oxohexanoyl-CoA + NADH + H+ (R04748, EC 1.1.1.211, 1.1.1.35). Catalysed by 3-hydroxyacyl-CoA dehydrogenase: HADH; enoyl-CoA hydratase / long-chain 3-hydroxyacyl-CoA dehydrogenase: HADHA.
7) (S)-Hydroxyhexanoyl-CoA <=> trans-Hex-2-enoyl-CoA. (S)-Hydroxyhexanoyl-CoA <=> trans-Hex-2-enoyl-CoA + H2O (R04749, EC 4.2.1.17). Catalysed by enoyl-CoA hydratase: ECHS1; enoyl-CoA hydratase / long-chain 3-hydroxyacyl-CoA dehydrogenase: HADHA.
8) trans-Hex-2-enoyl-CoA => Hexanoyl-CoA. trans-Hex-2-enoyl-CoA + NADPH + H+ <=> Hexanoyl-CoA + NADP+ (R06985, EC 1.3.1.38). Catalysed by mitochondrial enoyl-[acyl-carrier protein] reductase / trans-2-enoyl-CoA reductase: MECR, 141089611.
9) Hexanoyl-CoA + Acetyl-CoA => 3-Oxooctanoyl-CoA. Hexanoyl-CoA + Acetyl-CoA <=> CoA + 3-Oxooctanoyl-CoA (R04747, EC 2.3.1.16). Catalysed by acetyl-CoA acyltransferase 2: ACAA2; acetyl-CoA acyltransferase: HADHB.
10) 3-Oxooctanoyl-CoA <=> (S)-3-Hydroxyoctanoyl-CoA. (S)-3-Hydroxyoctanoyl-CoA + NAD+ <=> 3-Oxooctanoyl-CoA + NADH + H+ (R04745, EC 1.1.1.211, 1.1.1.35). Catalysed by 3-hydroxyacyl-CoA dehydrogenase: HADH; enoyl-CoA hydratase / long-chain 3-hydroxyacyl-CoA dehydrogenase: HADHA.
11) (S)-3-Hydroxyoctanoyl-CoA <=> trans-Oct-2-enoyl-CoA. (S)-3-Hydroxyoctanoyl-CoA <=> trans-Oct-2-enoyl-CoA + H2O (R04746, EC 4.2.1.17). Catalysed by enoyl-CoA hydratase: ECHS1; enoyl-CoA hydratase / long-chain 3-hydroxyacyl-CoA dehydrogenase: HADHA.
12) trans-Oct-2-enoyl-CoA => Octanoyl-CoA. Octanoyl-CoA + NADP+ <=> trans-Oct-2-enoyl-CoA + NADPH + H+ (R03776, EC 1.3.1.38). Catalysed by mitochondrial enoyl-[acyl-carrier protein] reductase / trans-2-enoyl-CoA reductase: MECR, 141089611.
13) Octanoyl-CoA + Acetyl-CoA => 3-Oxodecanoyl-CoA. Octanoyl-CoA + Acetyl-CoA <=> CoA + 3-Oxodecanoyl-CoA (R03778, EC 2.3.1.16). Catalysed by acetyl-CoA acyltransferase 2: ACAA2; acetyl-CoA acyltransferase: HADHB.
14) 3-Oxodecanoyl-CoA <=> (S)-Hydroxydecanoyl-CoA. (S)-Hydroxydecanoyl-CoA + NAD+ <=> 3-Oxodecanoyl-CoA + NADH + H+ (R04743, EC 1.1.1.211, 1.1.1.35). Catalysed by 3-hydroxyacyl-CoA dehydrogenase: HADH; enoyl-CoA hydratase / long-chain 3-hydroxyacyl-CoA dehydrogenase: HADHA.
15) (S)-Hydroxydecanoyl-CoA <=> trans-Dec-2-enoyl-CoA. (S)-Hydroxydecanoyl-CoA <=> trans-Dec-2-enoyl-CoA + H2O (R04744, EC 4.2.1.17). Catalysed by enoyl-CoA hydratase: ECHS1; enoyl-CoA hydratase / long-chain 3-hydroxyacyl-CoA dehydrogenase: HADHA.
16) trans-Dec-2-enoyl-CoA => Decanoyl-CoA. Decanoyl-CoA + NADP+ <=> trans-Dec-2-enoyl-CoA + NADPH + H+ (R04753, EC 1.3.1.38). Catalysed by mitochondrial enoyl-[acyl-carrier protein] reductase / trans-2-enoyl-CoA reductase: MECR, 141089611.
17) Decanoyl-CoA + Acetyl-CoA => 3-Oxododecanoyl-CoA. Decanoyl-CoA + Acetyl-CoA <=> CoA + 3-Oxododecanoyl-CoA (R04742, EC 2.3.1.16). Catalysed by acetyl-CoA acyltransferase 2: ACAA2; acetyl-CoA acyltransferase: HADHB.
18) 3-Oxododecanoyl-CoA <=> (S)-3-Hydroxydodecanoyl-CoA. (S)-3-Hydroxydodecanoyl-CoA + NAD+ <=> 3-Oxododecanoyl-CoA + NADH + H+ (R04741, EC 1.1.1.211, 1.1.1.35). Catalysed by 3-hydroxyacyl-CoA dehydrogenase: HADH; enoyl-CoA hydratase / long-chain 3-hydroxyacyl-CoA dehydrogenase: HADHA.
19) (S)-3-Hydroxydodecanoyl-CoA <=> 2-trans-Dodecenoyl-CoA. (S)-3-Hydroxydodecanoyl-CoA <=> 2-trans-Dodecenoyl-CoA + H2O (R04170, EC 4.2.1.17). Catalysed by enoyl-CoA hydratase: ECHS1; enoyl-CoA hydratase / long-chain 3-hydroxyacyl-CoA dehydrogenase: HADHA.
20) 2-trans-Dodecenoyl-CoA => Lauroyl-CoA. Lauroyl-CoA + NADP+ <=> 2-trans-Dodecenoyl-CoA + NADPH + H+ (R03856, EC 1.3.1.38). Catalysed by mitochondrial enoyl-[acyl-carrier protein] reductase / trans-2-enoyl-CoA reductase: MECR, 141089611.
21) Lauroyl-CoA + Acetyl-CoA => 3-Oxotetradecanoyl-CoA. Lauroyl-CoA + Acetyl-CoA <=> CoA + 3-Oxotetradecanoyl-CoA (R03858, EC 2.3.1.16). Catalysed by acetyl-CoA acyltransferase 2: ACAA2; acetyl-CoA acyltransferase: HADHB.
22) 3-Oxotetradecanoyl-CoA <=> (S)-3-Hydroxytetradecanoyl-CoA. (S)-3-Hydroxytetradecanoyl-CoA + NAD+ <=> 3-Oxotetradecanoyl-CoA + NADH (R04739, EC 1.1.1.211, 1.1.1.35). Catalysed by 3-hydroxyacyl-CoA dehydrogenase: HADH; enoyl-CoA hydratase / long-chain 3-hydroxyacyl-CoA dehydrogenase: HADHA.
23) (S)-3-Hydroxytetradecanoyl-CoA <=> trans-Tetradec-2-enoyl-CoA. (S)-3-Hydroxytetradecanoyl-CoA <=> trans-Tetradec-2-enoyl-CoA + H2O (R04740, EC 4.2.1.17). Catalysed by enoyl-CoA hydratase: ECHS1; enoyl-CoA hydratase / long-chain 3-hydroxyacyl-CoA dehydrogenase: HADHA.
24) trans-Tetradec-2-enoyl-CoA => Tetradecanoyl-CoA. Tetradecanoyl-CoA + NADP+ <=> trans-Tetradec-2-enoyl-CoA + NADPH + H+ (R03989, EC 1.3.1.38). Catalysed by mitochondrial enoyl-[acyl-carrier protein] reductase / trans-2-enoyl-CoA reductase: MECR, 141089611.
25) Tetradecanoyl-CoA + Acetyl-CoA => 3-Oxopalmitoyl-CoA. Tetradecanoyl-CoA + Acetyl-CoA <=> CoA + 3-Oxopalmitoyl-CoA (R03991, EC 2.3.1.16). Catalysed by acetyl-CoA acyltransferase 2: ACAA2; acetyl-CoA acyltransferase: HADHB.
26) 3-Oxopalmitoyl-CoA <=> (S)-3-Hydroxyhexadecanoyl-CoA. (S)-3-Hydroxyhexadecanoyl-CoA + NAD+ <=> 3-Oxopalmitoyl-CoA + NADH + H+ (R04737, EC 1.1.1.211, 1.1.1.35). Catalysed by 3-hydroxyacyl-CoA dehydrogenase: HADH; enoyl-CoA hydratase / long-chain 3-hydroxyacyl-CoA dehydrogenase: HADHA.
27) (S)-3-Hydroxyhexadecanoyl-CoA <=> trans-Hexadec-2-enoyl-CoA. (S)-3-Hydroxyhexadecanoyl-CoA <=> trans-Hexadec-2-enoyl-CoA + H2O (R04738, EC 4.2.1.17). Catalysed by enoyl-CoA hydratase: ECHS1; enoyl-CoA hydratase / long-chain 3-hydroxyacyl-CoA dehydrogenase: HADHA.
28) trans-Hexadec-2-enoyl-CoA => Palmitoyl-CoA. Palmitoyl-CoA + NADP+ <=> trans-Hexadec-2-enoyl-CoA + NADPH + H+ (R01278, EC 1.3.1.38). Catalysed by mitochondrial enoyl-[acyl-carrier protein] reductase / trans-2-enoyl-CoA reductase: MECR, 141089611.

[Further reactions]
  Palmitoyl-CoA => Hexadecanoic acid. Palmitoyl-CoA + H2O <=> CoA + Hexadecanoic acid (R01274, EC 3.1.2.2, 3.1.2.22). Catalysed by acyl-coenzyme A thioesterase 1/2/4: 141098437; palmitoyl-protein thioesterase: PPT2 (141051760), PPT1 (141087000); acyl-coenzyme A thioesterase 7: ACOT7 (141074203).
  Malonyl-CoA + Very-long-chain acyl-CoA => Very-long-chain 3-oxoacyl-CoA. Very-long-chain acyl-CoA + Malonyl-CoA <=> Very-long-chain 3-oxoacyl-CoA + CO2 + CoA (R10825, EC 2.3.1.199). Catalysed by elongation of very long chain fatty acids protein 6: 141072867, ELOVL6 (141086160); elongation of very long chain fatty acids protein 2: ELOVL2 (141082734); elongation of very long chain fatty acids protein 5: ELOVL5 (141100589); elongation of very long chain fatty acids protein 1: ELOVL1 (141048681); elongation of very long chain fatty acids protein 4: 141073458, ELOVL4 (141100918); elongation of very long chain fatty acids protein 7: ELOVL7 (141097188).
  Very-long-chain (3R)-3-hydroxyacyl-CoA => Very-long-chain trans-2,3-dehydroacyl-CoA. Very-long-chain (3R)-3-hydroxyacyl-CoA <=> Very-long-chain trans-2,3-dehydroacyl-CoA + H2O (R10827, EC 4.2.1.134). Catalysed by very-long-chain (3R)-3-hydroxyacyl-CoA dehydratase: HACD4 (141047572), 141054978, HACD3 (141084271), HACD1 (141095674).
  Very-long-chain trans-2,3-dehydroacyl-CoA => Long-chain acyl-CoA. Very-long-chain acyl-CoA + NADP+ <=> Very-long-chain trans-2,3-dehydroacyl-CoA + NADPH + H+ (R10828, EC 1.3.1.93). Catalysed by very-long-chain enoyl-CoA reductase: 141085835, TECR (141100324).
  Long-chain acyl-CoA => Long-chain fatty acid. Long-chain acyl-CoA + H2O <=> Long-chain fatty acid + CoA (R09450, EC 3.1.2.2). Catalysed by acyl-coenzyme A thioesterase 1/2/4: 141098437; acyl-coenzyme A thioesterase 7: ACOT7; acyl-coenzyme A thioesterase MBLAC2: 141098826.

[Modules complete in this genome]
  Fatty acid elongation in mitochondria (M00085)
